Organism: Meyerozyma guilliermondii ATCC 6260. Proteins placed by automatic annotation (unreviewed entries).

Sub-pathway: glutathione from L-cysteine and L-glutamate
Step 1 of 2: glutamate--cysteine ligase (EC 6.3.2.2). Genes: PGUG_03124 (A5DIM3)
  L-cysteine + L-glutamate + ATP = gamma-L-glutamyl-L-cysteine + ADP + phosphate + H(+) [RHEA:13285]
Step 2 of 2: glutathione synthase (EC 6.3.2.3). Genes: PGUG_01005 (A5DCK0)
  gamma-L-glutamyl-L-cysteine + glycine + ATP = glutathione + ADP + phosphate + H(+) [RHEA:13557]

Pathway: glutathione biosynthesis (sulfur metabolism) in Meyerozyma guilliermondii ATCC 6260.
